Metabolic network rhea_SALTY of Salmonella typhimurium (strain LT2 / SGSC1412 / ATCC 700720): one group of reactions.

- flavin reductase (NADH): NADH + an oxidized flavin <=> NAD(+) + a reduced flavin [generic compartment 1]. Genes: hpaC
- methylenetetrahydrofolate reductase (NADH): NADH + (6R)-5,10-methylene-5,6,7,8-tetrahydrofolate + H(+) <=> (6S)-5-methyl-5,6,7,8-tetrahydrofolate + NAD(+) [generic compartment 1]. Genes: metF
- riboflavin reductase [NAD(P)H]: NADP(+) + reduced riboflavin <=> NADPH + 2 H(+) + riboflavin [generic compartment 1]. Genes: ubiB
- riboflavin reductase [NAD(P)H]: NADH + 2 H(+) + riboflavin <=> NAD(+) + reduced riboflavin [generic compartment 1]. Genes: ubiB
- proline dehydrogenase: L-proline + a quinone <=> (S)-1-pyrroline-5-carboxylate + a quinol [generic compartment 1]. Genes: putA
- methylenetetrahydrofolate dehydrogenase (NADP(+)): (6R)-5,10-methylene-5,6,7,8-tetrahydrofolate + NADP(+) <=> (6R)-5,10-methenyltetrahydrofolate + NADPH [generic compartment 1]. Genes: folD
- N-methyl-L-amino-acid oxidase: formaldehyde + L-tryptophan + H2O2 <=> N(alpha)-methyl-L-tryptophan + O2 + H2O [generic compartment 1]. Genes: solA

Group: Oxidoreductases: acting on the CH-NH group of donors (EC 1.5)
